EMBL GEMs Streptomyces pluripotens MUSC 135: Reactions with no subsystem
Organism: Streptomyces pluripotens MUSC 135
25 reactions and 17 genes.

1. Arsenate reductase (thioredoxin) (ASR2), EC 1.20.4.4
   Arsenate + Reduced thioredoxin -> Arsenite + H2O + Oxidized thioredoxin  (cytosol)
   Genes: WP_039651009.1

2. CYSS2, EC 2.5.1.47
   O-Acetyl-L-serine + Thiosulfate -> Acetate + S-Sulfo-L-cysteine  (cytosol)
   Genes: WP_052319079.1

3. Cystathionine b synthase (CYSTS_2)
   L-Homocysteine + L-Serine -> H2O + L Cystathionine  (cytosol)

4. Cystathionine g lyase (CYSTGL_1)
   H2O + L Cystathionine -> 2-Oxobutanoate + L-Cysteine + Ammonium  (cytosol)
   Genes: WP_043432930.1

5. Biomass reaction (Growth)
   0.000215957 10-Formyltetrahydrofolate + 0.497466 L-Alanine + 0.000215957 S-Adenosyl-L-methionine + 0.286451 L-Arginine + 0.233442 L-Asparagine + 0.233442 L-Aspartate + 52.4155 ATP + 0.00504062 Calcium + 0.00504062 Chloride + 0.000557809 Coenzyme A + 9.68419e-05 Co2+ + 0.129292 CTP + 0.000686609 Cu2+ + 0.0886878 L-Cysteine + 0.0253397 DATP + 0.0261638 DCTP + 0.0261638 DGTP + 0.0253397 DTTP + 0.000215957 Flavin adenine dinucleotide oxidized + 0.00650293 Fe2+ + 0.00756142 Fe3+ + 0.254849 L-Glutamine + 0.254849 L-Glutamate + 0.59329 Glycine + 0.208303 GTP + 47.0666 H2O + 0.0917461 L-Histidine + 0.281354 L-Isoleucine + 0.189029 Potassium + 0.436303 L-Leucine + 0.332324 L-Lysine + 0.148832 L-Methionine + 0.00840103 Magnesium + 0.000215957 5,10-Methylenetetrahydrofolate + 0.000669178 Mn2+ + 9.68419e-05 Menaquinol 8 + 0.00177318 Nicotinamide adenine dinucleotide + 0.000432883 Nicotinamide adenine dinucleotide phosphate + 0.179414 L-Phenylalanine + 0.214074 L-Proline + 0.000215957 Pyridoxal 5'-phosphate + 0.000215957 Riboflavin + 0.208977 L-Serine + 0.004201 Sulfate + 0.000215957 5,6,7,8-Tetrahydrofolate + 0.000215957 Thiamine diphosphate + 0.245675 L-Threonine + 0.0550478 L-Tryptophan + 0.133541 L-Tyrosine + 0.0968419 Undecaprenyl-diphospho-N-acetylmuramoyl-(N-acetylglucosamine)-L-ala-D-glu-meso-2,6-diaminopimeloyl-D-ala-D-ala + 0.139553 UTP + 0.409798 L-Valine + 0.000330231 Zinc -> 52.2462 ADP + 52.2462 H+ + 52.242 Phosphate + 0.749462 Diphosphate  (cytosol)

6. 3 hydroxyacyl CoA dehydratase  3 hydroxydodecanoyl CoA (ECOAH5_2)
   (S)-3-Hydroxydodecanoyl-CoA <-> H2O + Trans Dodec 2 enoyl CoA  (cytosol)
   Genes: WP_039652983.1 or WP_039655296.1

7. NAD(P)H-flavin oxidoreductase (FLDO), EC 1.5.1.39
   Reduced FMN + Nicotinamide adenine dinucleotide phosphate -> FMN + H+ + Nicotinamide adenine dinucleotide phosphate - reduced  (cytosol)
   Genes: WP_039654575.1

8. 3 hydroxyacyl CoA dehydrogenase  acetoacetyl CoA (HACD1_2)
   Acetoacetyl-CoA + H+ + Nicotinamide adenine dinucleotide - reduced <-> Nicotinamide adenine dinucleotide + S 3 Hydroxybutyryl CoA  (cytosol)
   Genes: WP_039648180.1

9. 3 hydroxyacyl CoA dehydratase  3 hydroxybutanoyl CoA (ECOAH1_2)
   S 3 Hydroxybutyryl CoA <-> Crotonoyl-CoA + H2O  (cytosol)
   Genes: WP_039652983.1 or WP_039655296.1

10. HOPNTAL3, EC 4.1.3.39
   4-Hydroxy-2-oxopentanoate -> Acetaldehyde + Pyruvate  (cytosol)
   Genes: WP_052318868.1

11. Pyruvate synthase (POR_2)
   Coenzyme A + Pyruvate + Ferredoxin (oxidized form 4:2) <-> Acetyl-CoA + CO2 + H+ + Ferredoxin (reduced form 4:2)  (cytosol)

12. Hydroxymethylglutaryl CoA synthase (ir) (HMGCOASi), EC 2.3.3.10
   Acetoacetyl-CoA + Acetyl-CoA + H2O -> Coenzyme A + H+ + Hydroxymethylglutaryl CoA  (cytosol)

13. Acetohydroxy acid isomeroreductase (KARA1i), EC 1.1.1.86
   (S)-2-Acetolactate + H+ + Nicotinamide adenine dinucleotide phosphate - reduced -> (R)-2,3-Dihydroxy-3-methylbutanoate + Nicotinamide adenine dinucleotide phosphate  (cytosol)
   Genes: WP_039653306.1

14. 3-ketoacyl-CoA thiolase (KAT2), EC 2.3.1.9
   3-Oxohexanoyl-CoA + Coenzyme A -> Acetyl-CoA + Butanoyl-CoA  (cytosol)
   Genes: WP_039655971.1 or WP_043433361.1

15. 3-ketoacyl-CoA thiolase (KAT3), EC 2.3.1.9
   3-Oxooctanoyl-CoA + Coenzyme A -> Acetyl-CoA + Hexanoyl-CoA (n-C6:0CoA)  (cytosol)
   Genes: WP_039655971.1 or WP_043433361.1

16. 3-ketoacyl-CoA thiolase (KAT4), EC 2.3.1.9
   3-Oxodecanoyl-CoA + Coenzyme A -> Acetyl-CoA + Octanoyl-CoA (n-C8:0CoA)  (cytosol)
   Genes: WP_039655971.1 or WP_043433361.1

17. 3-ketoacyl-CoA thiolase (KAT5), EC 2.3.1.9
   3-Oxododecanoyl-CoA + Coenzyme A -> Acetyl-CoA + Decanoyl-CoA (n-C10:0CoA)  (cytosol)
   Genes: WP_039655971.1 or WP_043433361.1

18. 3-ketoacyl-CoA thiolase (KAT6), EC 2.3.1.9
   3-Oxotetradecanoyl-CoA + Coenzyme A -> Acetyl-CoA + Dodecanoyl-CoA (n-C12:0CoA)  (cytosol)
   Genes: WP_039655971.1 or WP_043433361.1

19. 3-ketoacyl-CoA thiolase (KAT7), EC 2.3.1.9
   3-Oxohexadecanoyl-CoA + Coenzyme A -> Acetyl-CoA + Tetradecanoyl-CoA (n-C14:0CoA)  (cytosol)
   Genes: WP_039655971.1 or WP_043433361.1

20. Nicotinate phosphoribosyltransferase (NCTPPRT)
   Nicotinate D-ribonucleotide + Diphosphate <-> H+ + Nicotinate + 5-Phospho-alpha-D-ribose 1-diphosphate  (cytosol)
   Genes: WP_043409535.1

21. Phosphoglucosamine mutase (PGAMTi), EC 5.4.2.10
   D-Glucosamine 6-phosphate -> D-Glucosamine 1-phosphate  (cytosol)

22. Phosphoglycerate kinase (PGK_1)
   3-Phospho-D-glyceroyl phosphate + ADP <-> 3-Phospho-D-glycerate + ATP  (cytosol)
   Genes: WP_039656072.1

23. Phosphoglycerate mutase (PGM_1), EC 5.4.2.12
   3-Phospho-D-glycerate <-> D-Glycerate 2-phosphate  (cytosol)
   Genes: WP_039652538.1 or WP_043434709.1

24. PPGKr, EC 3.1.3.9
   D-Glucose 6-phosphate + H2O -> D-Glucose + Phosphate  (cytosol)
   Genes: WP_039653119.1

25. Phosphonate hydrogenase (periplasm) (PPTHpp)
   H2O + Phosphonate -> H2 + Phosphate  (periplasm)
   Genes: WP_043405691.1